DNA replication in Metabacillus indicus

Class: Genetic information processing. Proteins placed by automatic annotation (unreviewed entries).

Member: ribonucleoside-diphosphate reductase (EC 1.17.4.1). Genes: GS18_0221085 (A0A084GJ17), GS18_0221090 (A0A084GJ18), GS18_0211105 (A0A084GWF5)
  a 2'-deoxyribonucleoside 5'-diphosphate + [thioredoxin]-disulfide + H2O = a ribonucleoside 5'-diphosphate + [thioredoxin]-dithiol [RHEA:23252]
